Organism: Moesziomyces antarcticus. Proteins placed by automatic annotation (unreviewed entries).

Other members. Genes: PAN0_007d3334 (A0A081CEM1), PSANT_00742 (A0A5C3FFF1), PSANT_03579 (A0A5C3FN98), PSANT_05804 (A0A5C3FV18)

Pathway: oxidative phosphorylation (energy metabolism) in Moesziomyces antarcticus.
